NAD(+) biosynthesis in Sedimentisphaera cyanobacteriorum

Class: Cofactor biosynthesis. Proteins placed by automatic annotation (unreviewed entries).

Sub-pathway: iminoaspartate from L-aspartate (oxidase route)
Step 1 of 1: L-aspartate oxidase (EC 1.4.3.16). Genes: nadB (L21SP3_02111, A0A1Q2HSS2)
  L-aspartate + O2 = iminosuccinate + H2O2 [RHEA:25876]

Sub-pathway: quinolinate from iminoaspartate
Step 1 of 1: quinolinate synthase (EC 2.5.1.72). Genes: nadA (L21SP3_00483, A0A1Q2HN72)
  iminosuccinate + dihydroxyacetone phosphate = quinolinate + phosphate + 2 H2O + H(+) [RHEA:25888]

Sub-pathway: nicotinate D-ribonucleotide from quinolinate
Step 1 of 1: nicotinate-nucleotide diphosphorylase (carboxylating) (EC 2.4.2.19). Genes: nadC (L21SP3_00193, A0A1Q2HLR6)
  nicotinate beta-D-ribonucleotide + CO2 + diphosphate = quinolinate + 5-phospho-alpha-D-ribose 1-diphosphate + 2 H(+) [RHEA:12733]

Sub-pathway: deamido-NAD(+) from nicotinate D-ribonucleotide
Step 1 of 1: nicotinate-nucleotide adenylyltransferase (EC 2.7.7.18). Genes: nadD (L21SP3_01953, A0A1Q2HRP9)
  nicotinate beta-D-ribonucleotide + ATP + H(+) = deamido-NAD(+) + diphosphate [RHEA:22860]

Sub-pathway: NAD(+) from deamido-NAD(+) (L-Gln route)
Step 1 of 1: NAD(+) synthase (glutamine-hydrolyzing) (EC 6.3.5.1). Genes: nadE (L21SP3_01924, A0A1Q2HRK6)
  deamido-NAD(+) + L-glutamine + ATP + H2O = L-glutamate + AMP + diphosphate + NAD(+) + H(+) [RHEA:24384]
